N(7)-methylguanine-tRNA biosynthesis in Rhizobium deserti

Class: tRNA modification. Proteins placed by automatic annotation (unreviewed entries).

Member: tRNA (guanine(46)-N(7))-methyltransferase (EC 2.1.1.33). Genes: trmB (E2F50_13760, A0A4R5UH78)
  guanosine(46) in tRNA + S-adenosyl-L-methionine = N(7)-methylguanosine(46) in tRNA + S-adenosyl-L-homocysteine [RHEA:42708]
